Path2Models BMID000000141965: Lysine degradation
Organism: Acidiphilium cryptum (strain JF-5)
13 reactions and 28 genes.
The model assigns no subsystems; reactions are grouped by the KEGG pathway of their KEGG reaction, so a group may be only a fragment of its pathway. Arrows are two-way because the pipeline did not curate directions.

reaction | equation | compartment | EC | gene rule | PMID
(S)-3-Hydroxybutanoyl-CoA hydro-lyase | H2O + crotonoyl-CoA(4-) <-> (S)-3-hydroxybutanoyl-CoA(4-) | intracellular | 4.2.1.-, 4.2.1.116, 4.2.1.17, 4.2.1.55 | Acry_0624 or MetaCyc_GHET_375_MONOMER or MetaCyc_GHET_631_MONOMER or MetaCyc_GHET_680_MONOMER or MetaCyc_GHET_1469_MONOMER or MetaCyc_GHET_1536_MONOMER or MetaCyc_GHET_1741_MONOMER or MetaCyc_GHET_2802_MONOMER | -
(S)-3-Hydroxybutanoyl-CoA:NAD+ oxidoreductase | H(+) + NADH(2-) + acetoacetyl-CoA(4-) <-> (S)-3-hydroxybutanoyl-CoA(4-) + NAD(+) | intracellular | 1.1.1.157, 1.1.1.211, 1.1.1.35 | Acry_0006 or Acry_0255 or Acry_0146 | -
4-Trimethylammoniobutanal:NAD+ 1-oxidoreductase | H2O + NAD(+) + 4-trimethylammoniobutanal <-> 2 H(+) + NADH(2-) + 4-(trimethylammonio)butanoate | intracellular | 1.2.1.3, 1.2.1.47 | Acry_1254 or Acry_1743 | -
Butanoyl-CoA:(acceptor) 2,3-oxidoreductase | H(+) + NADH(2-) + crotonoyl-CoA(4-) <-> butanoyl-CoA + NAD(+) | intracellular | 1.3.1.44, 1.3.8.1, 1.3.99.2 | Acry_1573 or Acry_1260 or Acry_2113 or Acry_2577 | -
L-erythro-3,5-diaminohexanoate:NAD+ oxidoreductase (deaminating) | H(+) + NADH(2-) + NH4(+) + (5S)-5-amino-3-oxohexanoic acid zwitterion <-> (3S,5S)-3,5-diammoniohexanoate + H2O + NAD(+) | intracellular | 1.4.1.11, 1.4.1.- | - | -
(3S)-3,6-Diaminohexanoate 5,6-aminomutase | (3S)-3,6-diammoniohexanoate <-> (3S,5S)-3,5-diammoniohexanoate | intracellular | 5.4.3.3 | - | -
Acetyl-CoA:acetyl-CoA C-acetyltransferase | CoA + acetoacetyl-CoA(4-) <-> 2 acetyl-CoA(4-) | intracellular | 2.3.1.16, 2.3.1.9 | Acry_1257 or Acry_1576 or Acry_1847 or Acry_2256 or Acry_2397 | -
D-Lysine:2-oxocarboxylate aminotransferase | a 2-oxocarboxylate + D-lysinium(1+) <-> a D-amino acid + 6-amino-2-oxohexanoic acid zwitterion | intracellular | 2.6.1.21 | Acry_2552 | -
2-Oxoadipate:lipoamde 2-oxidoreductase(decarboxylating and acceptor-succinylating) | 2 H(+) + 2-oxoadipate(2-) + Enzyme N6-(lipoyl)lysine <-> CO(2) + [Dihydrolipoyllysine-residue succinyltransferase] S-glutaryldihydrolipoyllysine | intracellular | 1.2.4.2 | Acry_1623 | -
Glutaryl-CoA:dihydrolipoamide S-succinyltransferase | dihydrolipoylprotein + glutaryl-CoA(5-) <-> CoA + [Dihydrolipoyllysine-residue succinyltransferase] S-glutaryldihydrolipoyllysine | intracellular | 2.3.1.61 | Acry_1622 | -
Glutaryl-CoA:(acceptor) 2,3-oxidoreductase (decarboxylating) | CO(2) + crotonoyl-CoA(4-) + a reduced electron-transfer flavoprotein <-> Electron-transferring flavoprotein + glutaryl-CoA(5-) | intracellular | 1.3.8.6, 1.3.99.7 | Acry_0857 | -
L-Lysine 2,3-aminomutase | L-lysinium(1+) <-> (3S)-3,6-diammoniohexanoate | intracellular | 5.4.3.2 | Acry_2376 or MetaCyc_GHET_2422_MONOMER | -
L-3-Aminobutyryl-CoA ammonia-lyase | NH4(+) + crotonoyl-CoA(4-) <-> L-3-aminobutanoyl-CoA(3-) | intracellular | 4.3.1.14 | - | -